# Nutrient uptake > transition metal homeostasis > metallochaperone activities > iron storage protein (FER)

Organism: Oryza sativa Japonica Group
Source: MapMan bin assignment (MapMan store resource 541)

Genes assigned to this bin (2):
- LOC4351264 (ferritin-1, chloroplastic)
- LOC9269178 (ferritin-1, chloroplastic)

Identifier: 25.4.3.3
Parent bin: Nutrient uptake > transition metal homeostasis > metallochaperone activities
